EMBL GEMs Bacillus oceanisediminis 2691: Phosphate and sulfur
Organism: Bacillus oceanisediminis 2691
4 reactions and 3 genes.
The model file names no subsystems; reactions are grouped by the subsystem or pathway that their identifiers have in BiGG, VMH, KEGG or MetaCyc, so a group may be only a fragment of its pathway.

1. FmnRD dependent monooxygenase  methanesulfonate (FDMO_1)
   Methanesulfonate + O2 + Flavin mononucleotide reduced => Formaldehyde + FMN + H+ + H2O + Sulfite  (cytosol)
   Genes: WP_019379482.1

2. Sulfite reductase  NADPH2 (SULR_1), EC 1.8.1.2
   4 H+ + 3 NADPH + Sulfite => 3 H2O + Hydrogen sulfide + 3 NADP+  (cytosol)
   Genes: WP_019382536.1 or WP_019382537.1

3. FMN dependent monooxygenase  hexanesulfonate (FDMO3_1)
   O2 + Flavin mononucleotide reduced + Hexanesulfonate => FMN + H+ + H2O + Sulfite + Hexanal  (cytosol)
   Genes: WP_019379482.1

4. FMN dependent monooxygenase  taurine (FDMO4_1)
   O2 + Taurine + Flavin mononucleotide reduced => FMN + H+ + H2O + Sulfite + Aminoacetaldehyde  (cytosol)
   Genes: WP_019379482.1